A KEGG organism pathway
Organism: Streptomyces cynarae (Prokaryotes > Bacteria > Actinomycetota > Streptomyces)
Projected from a reference pathway through KEGG orthologs, so not all of it need apply to this organism.

Genes
  N8I84_12865: N-acetylmuramoyl-L-alanine amidase [K01448; EC 3.5.1.28]
  N8I84_20915: peptidylprolyl isomerase [K03767; EC 5.2.1.8]

Name of this pathway: Cationic antimicrobial peptide (CAMP) resistance - Streptomyces cynarae
KEGG pathway scyn01503
Class: Human Diseases > Drug resistance: antimicrobial
